CDP-diacylglycerol biosynthesis in Emiliania huxleyi CCMP1516

Class: Phospholipid metabolism. Proteins placed by automatic annotation (unreviewed entries).

Sub-pathway: CDP-diacylglycerol from sn-glycerol 3-phosphate
Step 3 of 3: phosphatidate cytidylyltransferase (EC 2.7.7.41). Genes: EMIHUDRAFT_463851 (A0A0D3JA63), EMIHUDRAFT_471353 (A0A0D3KYU8)
  a 1,2-diacyl-sn-glycero-3-phosphate + CTP + H(+) = a CDP-1,2-diacyl-sn-glycerol + diphosphate [RHEA:16229]

Not placed at a step:
Other members. Genes: EMIHUDRAFT_456692 (A0A0D3K268), EMIHUDRAFT_467969 (A0A0D3K9W1)
